L-cysteine biosynthesis in Caulobacter vibrioides CB15

Class: Amino-acid biosynthesis. Proteins placed by automatic annotation (unreviewed entries).

Sub-pathway: L-cysteine from L-serine
Step 1 of 2: serine O-acetyltransferase (EC 2.3.1.30). Genes: CC_2651 (Q9A518)
  L-serine + acetyl-CoA = O-acetyl-L-serine + CoA [RHEA:24560]
